Glyoxylate cycle in Sphaerisporangium krabiense

Class: Carbohydrate metabolism. Proteins placed by automatic annotation (unreviewed entries).

Sub-pathway: (S)-malate from isocitrate
Step 2 of 2: malate synthase (EC 2.3.3.9). Genes: BJ981_004404 (A0A7W9DST1)
  glyoxylate + acetyl-CoA + H2O = (S)-malate + CoA + H(+) [RHEA:18181]
